Complex: Predicted complex METTL25-MITF-TFE3-TFEB and others
Organism: Homo sapiens
Complex Portal accession: CPX-17280

Components:
1. TFEC (Transcription factor EC, UniProt O14948)
2. MITF (Microphthalmia-associated transcription factor, UniProt O75030)
3. TFEB (Transcription factor EB, UniProt P19484)
4. TFE3 (Transcription factor E3, UniProt P19532)
5. METTL25 (Probable methyltransferase-like protein 25, UniProt Q8N6Q8)

hu.MAP: huMAP3_13402.1
Evidence: machine learning method evidence used in automatic assertion (ECO:0008004)